Carotenoid biosynthesis - Humibacter sp. BT305
KEGG pathway hum00906
Organism: Humibacter sp. BT305 (Prokaryotes > Bacteria > Actinomycetota > Humibacter)
Derived from the reference map by orthology, which does not show that the pathway is active here.
Class: Metabolism > Metabolism of terpenoids and polyketides

Reactions
Geranylgeranyl diphosphate => Prephytoene diphosphate. 2 Geranylgeranyl diphosphate <=> Diphosphate + Prephytoene diphosphate (R02065, EC 2.5.1.32). Catalysed by 15-cis-phytoene synthase: DVJ78_03055.
Prephytoene diphosphate => 15-cis-Phytoene. Prephytoene diphosphate <=> Diphosphate + 15-cis-Phytoene (R04218, EC 2.5.1.32). Catalysed by 15-cis-phytoene synthase: DVJ78_03055.
Prephytoene diphosphate => 15-cis-Phytoene. Prephytoene diphosphate <=> all-trans-Phytoene + Diphosphate (R07270, EC 2.5.1.32). Catalysed by 15-cis-phytoene synthase: DVJ78_03055.
